Urea cycle in Octadecabacter temperatus

Class: Nitrogen metabolism. Proteins placed by automatic annotation (unreviewed entries).

Sub-pathway: L-ornithine and urea from L-arginine
Step 1 of 1: arginase (EC 3.5.3.1). Genes: arcA (OSB_15210, A0A0K0Y5G0)
  L-arginine + H2O = urea + L-ornithine [RHEA:20569]
